Organism: Solanum lycopersicum

Receptors in cell-cell communication lists:
- GPA1 (Guanine nucleotide-binding protein alpha-1 subunit): listed by PlantPhoneDB; from orthologs
- K4AXG1: listed by PlantPhoneDB; from orthologs
- K4B024: listed by PlantPhoneDB; from orthologs
- K4B7R9: listed by PlantPhoneDB; from orthologs
- K4CEV0: listed by PlantPhoneDB; from orthologs
- K4CFP9: listed by PlantPhoneDB; from orthologs
- K4CKR2: listed by PlantPhoneDB; from orthologs

Ligand: K4D7Y8